# Naphthalene degradation - Sphingomonas lacunae
KEGG pathway slan00626
Organism: Sphingomonas lacunae (Prokaryotes > Bacteria > Alphaproteobacteria > Sphingomonas)
Projected from a reference pathway through KEGG orthologs, so not all of it need apply to this organism.
Class: Metabolism > Xenobiotics biodegradation and metabolism

## Reactions
1-Hydroxymethylnaphthalene => 1-Naphthaldehyde. 1-Hydroxymethylnaphthalene + NAD+ <=> 1-Naphthaldehyde + NADH + H+ (R06917, EC 1.1.1.1). Catalysed by S-(hydroxymethyl)glutathione dehydrogenase / alcohol dehydrogenase: GV829_12500, GV829_03760.
(2-Naphthyl)methanol => 2-Naphthaldehyde. (2-Naphthyl)methanol + NAD+ <=> 2-Naphthaldehyde + NADH + H+ (R06927, EC 1.1.1.1). Catalysed by S-(hydroxymethyl)glutathione dehydrogenase / alcohol dehydrogenase: GV829_12500, GV829_03760.
